RRP8: predicted functional interactions
Reactome functional interaction network. Organism: Homo sapiens.

- RRP8 has a predicted functional interaction (classifier score) with CBX6 (0.91), DDX51 (0.94), DDX54 (0.94), FBL (0.89), FTSJ3 (0.91), H1-5 (0.88), MACROH2A2 (0.89), MYBBP1A (0.91), NAT10 (0.91), NOC4L (0.93), NOL6 (0.92), NOP14 (0.95), NOP2 (0.91), NOP56 (0.91), PDCD11 (0.91), PPAN (0.96), RPS24 (0.89), RPS6 (0.89), RRP1B (0.88), TBL3 (0.92), TENT4B (0.89), UTP23 (0.92), UTP6 (0.89), WDR36 (0.89).